XMP biosynthesis via salvage pathway in Guptibacillus hwajinpoensis

Class: Purine metabolism. Proteins placed by automatic annotation (unreviewed entries).

Sub-pathway: XMP from xanthine
Step 1 of 1: xanthine phosphoribosyltransferase (EC 2.4.2.22). Genes: xpt (AB986_03055, A0A0J6FVC2)
  XMP + diphosphate = xanthine + 5-phospho-alpha-D-ribose 1-diphosphate [RHEA:10800]
